Pathway: beta-Alanine metabolism - Shewanella khirikhana
KEGG pathway skh00410
Organism: Shewanella khirikhana (Prokaryotes > Bacteria > other Gammaproteobacteria > Shewanella)
Projected from a reference pathway through KEGG orthologs, so not all of it need apply to this organism.
Class: Metabolism > Metabolism of other amino acids

Reactions:
* Propenoyl-CoA <=> 3-Hydroxypropionyl-CoA. 3-Hydroxypropionyl-CoA <=> Propenoyl-CoA + H2O (R03045, EC 4.2.1.17). Catalysed by 3-hydroxyacyl-CoA dehydrogenase / enoyl-CoA hydratase / 3-hydroxybutyryl-CoA epimerase: fadJ (STH12_01904); 3-hydroxyacyl-CoA dehydrogenase / enoyl-CoA hydratase / 3-hydroxybutyryl-CoA epimerase / enoyl-CoA isomerase: fadB (STH12_03684).
* 3-Oxopropanoate => Acetyl-CoA. 3-Oxopropanoate + CoA + NAD+ <=> Acetyl-CoA + CO2 + NADH + H+ (R00705, EC 1.2.1.18, 1.2.1.27). Catalysed by malonate-semialdehyde dehydrogenase (acetylating) / methylmalonate-semialdehyde dehydrogenase: mmsA_1 (STH12_00948), mmsA_2 (STH12_02541).
* 3-Oxopropanoate => Acetyl-CoA. 3-Oxopropanoate + CoA + NADP+ <=> Acetyl-CoA + CO2 + NADPH + H+ (R00706, EC 1.2.1.18). Catalysed by malonate-semialdehyde dehydrogenase (acetylating) / methylmalonate-semialdehyde dehydrogenase: mmsA_1, mmsA_2.
* 3-Oxopropanoate <=> beta-Alanine. L-Alanine + 3-Oxopropanoate <=> Pyruvate + beta-Alanine (R00907, EC 2.6.1.18). Catalysed by beta-alanine--pyruvate transaminase: STH12_02540.
* beta-Alanine <=> 3-Oxopropanoate. beta-Alanine + 2-Oxoglutarate <=> 3-Oxopropanoate + L-Glutamate (R00908, EC 2.6.1.19). Catalysed by 4-aminobutyrate aminotransferase / (S)-3-amino-2-methylpropionate transaminase / 5-aminovalerate transaminase: davT (STH12_02527).
* beta-Alanine => Pantothenate. ATP + (R)-Pantoate + beta-Alanine <=> AMP + Diphosphate + Pantothenate (R02473, EC 6.3.2.1). Catalysed by pantoate--beta-alanine ligase: panC (STH12_00296).
